Organism: Paramesorhizobium deserti. Proteins placed by automatic annotation (unreviewed entries).

Sub-pathway: dimethylallyl diphosphate from (2E)-4-hydroxy-3-methylbutenyl diphosphate
Step 1 of 1: 4-hydroxy-3-methylbut-2-enyl diphosphate reductase (EC 1.17.7.4). Genes: ispH (ATN84_00760, A0A135HYW1)
  dimethylallyl diphosphate + 2 oxidized [2Fe-2S]-[ferredoxin] + H2O = (2E)-4-hydroxy-3-methylbut-2-enyl diphosphate + 2 reduced [2Fe-2S]-[ferredoxin] + 2 H(+) [RHEA:24825]
  isopentenyl diphosphate + 2 oxidized [2Fe-2S]-[ferredoxin] + H2O = (2E)-4-hydroxy-3-methylbut-2-enyl diphosphate + 2 reduced [2Fe-2S]-[ferredoxin] + 2 H(+) [RHEA:24488]

Pathway: dimethylallyl diphosphate biosynthesis (isoprenoid biosynthesis) in Paramesorhizobium deserti.
